L-arginine biosynthesis in Hyalella azteca

Class: Amino-acid biosynthesis. Proteins placed by automatic annotation (unreviewed entries).

Sub-pathway: L-arginine from L-ornithine and carbamoyl phosphate
Step 2 of 3: argininosuccinate synthase (EC 6.3.4.5). Genes: LOC108675434 (A0A8B7NYU1)
  L-citrulline + L-aspartate + ATP = 2-(N(omega)-L-arginino)succinate + AMP + diphosphate + H(+) [RHEA:10932]
